RALGDS: predicted functional interactions
Reactome functional interaction network. Organism: Homo sapiens.

RALGDS has a predicted functional interaction (classifier score) with RAF1 (0.88), RIT1 (0.91), RRAS2 (0.88).